A KEGG organism pathway
Organism: Phascolarctos cinereus (koala) (Eukaryotes > Animals > Mammals > other Metatheria)
Projected from a reference pathway through KEGG orthologs, so not all of it need apply to this organism.

Reaction sequence 1 (genes listed for only part of it)
1. D-Glucose 1-phosphate => UDP-glucose. UTP + D-Glucose 1-phosphate <=> Diphosphate + UDP-glucose (R00289, EC 2.7.7.9). Catalysed by UTP--glucose-1-phosphate uridylyltransferase: UGP2 (110207700).
2. UDP-glucose => Amylose. UDP-glucose + Amylose <=> UDP + Amylose (R00292, EC 2.4.1.11). Catalysed by glycogen synthase: GYS1 (110219774), GYS2 (110213885); glycogenin: GYG2 (110212855), GYG1 (110204794).
3. From the substrate of step 1: D-Glucose 1-phosphate => ADP-glucose. Reaction R00948. No gene is listed for this step.
4. ADP-glucose => Amylose. Reaction R02421. No gene is listed for this step.
5. Amylose <=> Starch (R02110, EC 2.4.1.18). Catalysed by 1,4-alpha-glucan branching enzyme: GBE1 (110201821).

Reaction sequence 2
1. Starch => D-Glucose 1-phosphate. Starch + Orthophosphate <=> Amylose + D-Glucose 1-phosphate (R02111, EC 2.4.1.1). Catalysed by glycogen phosphorylase: PYGL (110211760), PYGB (110209103), PYGM (110195540); glycogen debranching enzyme: AGL (110217353).
2. D-Glucose 1-phosphate <=> D-Glucose 6-phosphate (R08639, EC 5.4.2.2). Catalysed by phosphoglucomutase: PGM1 (110212921).

Further reactions
- D-Glucose => D-Glucose 6-phosphate. ATP + D-Glucose <=> ADP + D-Glucose 6-phosphate (R00299, EC 2.7.1.1, 2.7.1.2). Catalysed by hexokinase: HKDC1 (110200090), HK3 (110216727), HK2 (110207611), HK1 (110200049); glucokinase: GCK (110206409).
- D-Glucose 6-phosphate => D-Glucose. D-Glucose 6-phosphate + H2O <=> D-Glucose + Orthophosphate (R00303, EC 3.1.3.9). Catalysed by glucose-6-phosphatase: G6PC2 (110211478), G6PC1 (110198480), G6PC3 (110215726).
- alpha,alpha-Trehalose => D-Glucose. alpha,alpha-Trehalose + H2O <=> 2 D-Glucose (R00010, EC 3.2.1.28). Catalysed by alpha,alpha-trehalase: TREH (110207056).
- D-Glucose 6-phosphate <=> D-Fructose 6-phosphate (R00771, EC 5.3.1.9). Catalysed by glucose-6-phosphate isomerase: GPI (110207393).
- D-Glucose 1-phosphate => alpha-D-Glucose 1,6-bisphosphate. 3-Phospho-D-glyceroyl phosphate + D-Glucose 1-phosphate <=> 3-Phospho-D-glycerate + alpha-D-Glucose 1,6-bisphosphate (R01660, EC 2.7.1.106). Catalysed by glucose-1,6-bisphosphate synthase: PGM2L1 (110210586).
- Cellobiose => D-Glucose. Cellobiose + H2O <=> 2 D-Glucose (R00306, EC 3.2.1.21). Catalysed by beta-glucosidase: 110212514.
- Cellodextrin => Cellobiose + D-Glucose. Cellodextrin + (n-2) H2O <=> (n-2) D-Glucose + Cellobiose (R02887, EC 3.2.1.21). Catalysed by beta-glucosidase: 110212514.
- Starch => D-Glucose. Starch + H2O <=> D-Glucose + Starch (R01790, EC 3.2.1.3). Catalysed by maltase-glucoamylase: 110216165, MGAM (110216253).
- Starch <=> Dextrin + Maltose (R02112, EC 3.2.1.1). Catalysed by alpha-amylase: 110217676, 110217703, 110216389.
- Maltose => D-Glucose. Maltose + H2O <=> 2 D-Glucose (R00028, EC 3.2.1.20). Catalysed by maltase-glucoamylase: 110216165, MGAM; lysosomal alpha-glucosidase: 110200106, GAA (110218205); neutral alpha-glucosidase C: GANC (110223663).
- Dextrin => D-Glucose. Dextrin + H2O <=> D-Glucose + Dextrin (R01791, EC 3.2.1.10, 3.2.1.3). Catalysed by sucrase-isomaltase: SI (110210220); maltase-glucoamylase: 110216165, MGAM.
- Maltodextrin => Maltose. Maltodextrin + H2O <=> Maltose (R11262, EC 3.2.1.1). Catalysed by alpha-amylase: 110217676, 110217703, 110216389.
- UDP-glucose => D-Glucose 1-phosphate. UDP-glucose + H2O <=> UMP + D-Glucose 1-phosphate (R00287, EC 3.6.1.9). Catalysed by ectonucleotide pyrophosphatase/phosphodiesterase family member 1/3: ENPP3 (110208874), ENPP1 (110208877).
- Sucrose => D-Glucose + D-Fructose. Sucrose + H2O <=> D-Fructose + D-Glucose (R00801, EC 3.2.1.10, 3.2.1.20, 3.2.1.48). Catalysed by sucrase-isomaltase: SI; maltase-glucoamylase: 110216165, MGAM; lysosomal alpha-glucosidase: 110200106, GAA; neutral alpha-glucosidase C: GANC.
- D-Fructose => D-Fructose 6-phosphate. ATP + D-Fructose <=> ADP + D-Fructose 6-phosphate (R00760, EC 2.7.1.1). Catalysed by hexokinase: HKDC1, HK3, HK2, HK1.
- Isomaltose => D-Glucose. Isomaltose + H2O <=> alpha-D-Glucose + D-Glucose (R01718, EC 3.2.1.10). Catalysed by sucrase-isomaltase: SI.
- beta-D-Glucoside => D-Glucose. beta-D-Glucoside + H2O <=> D-Glucose + ROH (R03527, EC 3.2.1.21). Catalysed by beta-glucosidase: 110212514.

Other genes on the map
- PGM2 (110212129): phosphoglucomutase-2 [K15779; EC 5.4.2.2, 5.4.2.7]

Compounds on the reference map, across all species
UDP-glucose; D-Glucose; D-Fructose 6-phosphate; Sucrose; D-Glucose 6-phosphate; D-Fructose; D-Glucose 1-phosphate; Cellobiose; Maltose; Isomaltose; Starch; Dextran; GDP-glucose; ADP-glucose; CDP-glucose; beta-D-Glucose 1-phosphate; alpha,alpha'-Trehalose 6-phosphate; Amylose; Dextrin; Cellulose; beta-D-Glucoside; 1,3-beta-D-Glucan; Cyclomaltodextrin; alpha,alpha-Trehalose; alpha-D-Glucose 1,6-bisphosphate; Levanbiose; Cellodextrin; Maltodextrin; Sucrose 6'-phosphate; Maltose 6'-phosphate; (2,1-beta-D-Fructosyl)n; 6-Phospho-beta-D-glucosyl-(1,4)-D-glucose; 3-Ketosucrose; Levan; 1-alpha-D-[(1->4)-alpha-D-Glucosyl](n-1)-alpha-D-glucopyranoside; Sucrose 6-phosphate; alpha-Maltose 1-phosphate

The pathway described above: Starch and sucrose metabolism - Phascolarctos cinereus (koala)
KEGG pathway pcw00500
Class: Metabolism > Carbohydrate metabolism

Modules complete in this genome
- Glycogen degradation, glycogen => glucose-6P (M00855)
- Glycogen biosynthesis, glucose-1P => glycogen/starch (M00854)

Related pathways
- Glycolysis / Gluconeogenesis; Amino sugar and nucleotide sugar metabolism
